MapMan bin: Protein modification > phosphorylation > TKL protein kinase superfamily > RLCK-VII receptor-like protein kinase families
Species: Setaria viridis
Database: MapMan bin assignment (PLAZA 5.0)
Identifier: 18.4.1.37
Parent bin: Protein modification > phosphorylation > TKL protein kinase superfamily
Child terms with annotated genes: Protein modification > phosphorylation > TKL protein kinase superfamily > RLCK-VII receptor-like protein kinase families > receptor-like protein kinase (RLCK-VIIa) (48); Protein modification > phosphorylation > TKL protein kinase superfamily > RLCK-VII receptor-like protein kinase families > receptor-like protein kinase (RLCK-VIIb) (1)

Protein modification > phosphorylation > TKL protein kinase superfamily > RLCK-VII receptor-like protein kinase families > receptor-like protein kinase (RLCK-VIIa) (48):
- LOC117836239 (probable serine/threonine-protein kinase PBL15)
- LOC117840158 (serine/threonine-protein kinase RIPK)
- LOC117852864 (probable serine/threonine-protein kinase PBL17)
- LOC117854147 (serine/threonine-protein kinase RIPK)
- LOC117864068 (probable serine/threonine-protein kinase PBL7)
- LOC117847650 (probable serine/threonine-protein kinase PBL7)
- LOC117836355 (probable serine/threonine-protein kinase PIX13)
- LOC117846425 (probable serine/threonine-protein kinase PBL19)
- LOC117838144 (serine/threonine-protein kinase RIPK)
- LOC117856755 (serine/threonine-protein kinase PBL34)
- LOC117836356 (probable serine/threonine-protein kinase PBL21)
- LOC117840795 (serine/threonine-protein kinase PCRK2)
- LOC117859814 (probable serine/threonine-protein kinase PBL8)
- LOC117852212 (serine/threonine-protein kinase PBS1)
- LOC117844861 (probable serine/threonine-protein kinase PBL7)
- LOC117845076 (serine/threonine-protein kinase PBL34)
- LOC117838908 (receptor-like cytoplasmic kinase 176)
- Sevir.9G456800
- LOC117846155 (serine/threonine-protein kinase RIPK)
- LOC117864660 (probable serine/threonine-protein kinase PBL19)
- LOC117847048 (serine/threonine-protein kinase PBL34)
- LOC117858248 (probable serine/threonine-protein kinase PBL23)
- LOC117846442 (serine/threonine-protein kinase RIPK)
- LOC117844674 (probable serine/threonine-protein kinase PBL23)
- LOC117855628 (receptor-like cytoplasmic kinase 185)
- LOC117858927 (receptor-like cytoplasmic kinase 185)
- LOC117843951 (probable serine/threonine-protein kinase PBL18)
- LOC117841796 (probable serine/threonine-protein kinase PIX13)
- LOC117839498 (probable serine/threonine-protein kinase PBL3)
- LOC117848475 (receptor-like cytoplasmic kinase 185)
- LOC117843661 (probable serine/threonine-protein kinase PBL8)
- LOC117836654 (probable serine/threonine-protein kinase PIX13)
- LOC117847732 (probable serine/threonine-protein kinase PBL25)
- LOC117856611 (serine/threonine-protein kinase PBL27)
- LOC117845591 (probable serine/threonine-protein kinase PBL7)
- LOC117840284 (serine/threonine-protein kinase RIPK)
- LOC117851898 (probable serine/threonine-protein kinase PBL19)
- LOC117837169 (serine/threonine-protein kinase RIPK)
- LOC117852420 (probable serine/threonine-protein kinase PBL17)
- LOC117853049 (serine/threonine-protein kinase PBL35)
- LOC117862599 (probable serine/threonine-protein kinase PIX13)
- LOC117837801 (probable serine/threonine-protein kinase PBL3)
- LOC117847413 (receptor-like cytoplasmic kinase 176)
- LOC117848909 (probable serine/threonine-protein kinase PBL7)
- LOC117841599 (serine/threonine-protein kinase PCRK1)
- LOC117840495 (probable serine/threonine-protein kinase PBL16)
- LOC117838232 (probable serine/threonine-protein kinase PBL7)
- LOC117835604 (probable serine/threonine-protein kinase PBL16)

Protein modification > phosphorylation > TKL protein kinase superfamily > RLCK-VII receptor-like protein kinase families > receptor-like protein kinase (RLCK-VIIb) (1):
LOC117842316
